MapMan bin: Protein biosynthesis > translation elongation > eEF1 aminoacyl-tRNA binding factor activity > eEF1B eEF1A-GDP-recycling complex > component eEF1B-gamma
Species: Cenchrus purpureus
Database: MapMan bin assignment (PLAZA 5.0)
Identifier: 17.5.1.2.2
Parent bin: Protein biosynthesis > translation elongation > eEF1 aminoacyl-tRNA binding factor activity > eEF1B eEF1A-GDP-recycling complex

Genes assigned to this bin (11):
GWHGAORA012372, GWHGAORA015902, GWHGAORA015903, GWHGAORA021025, GWHGAORA021031, GWHGAORA021040, GWHGAORA021048, GWHGAORA056815, GWHGAORA056816, GWHGAORA058895, GWHGAORA058904
